Bartonella apis BBC0122
=======================

Carbohydrate-active enzymes of this genome, by CAZy family (locus or protein name [GenBank protein]).
Taxonomy ID: 1686310
Lineage: cellular organisms; Bacteria; Pseudomonadati; Pseudomonadota; Alphaproteobacteria; Hyphomicrobiales; Bartonellaceae; Ditibartonella
Glycoside Hydrolases (GH) in 15 proteins; GlycosylTransferases (GT) in 21 proteins; Carbohydrate Esterases (CE) in 2 proteins; Carbohydrate-Binding Modules (CBM) in 3 proteins

GH3 (1): BBC0122_009000 [AQT47026.1]
GH23 (4): BBC0122_018140 [AQT47912.1]; BBC0122_019200 [AQT48014.1]; BBC0122_019160 [AQT48010.1]; BBC0122_008200 [AQT46946.1]
GH24 (1): BBC0122_017970 [AQT47896.1]
GH25 (1): BBC0122_015520 [AQT47655.1]
GH103 (4): BBC0122_023810 [AQT48448.1]; BBC0122_005890 [AQT46718.1]; BBC0122_003070 [AQT46444.1]; BBC0122_015530 [AQT47656.1]
GHnc (2): BBC0122_005480 [AQT46678.1]; BBC0122_001700 [AQT46310.1]
GT2 (6): BBC0122_001310 [AQT46271.1]; BBC0122_001330 [AQT46273.1]; BBC0122_006830 [AQT46812.1]; BBC0122_017960 [AQT47895.1]; BBC0122_015670 [AQT47670.1]; BBC0122_011280 [AQT47247.1]
GT4 (1): BBC0122_016270 [AQT47729.1]
GT19 (1): BBC0122_010020 [AQT47124.1]
GT25 (3): BBC0122_002140 [AQT46354.1]; BBC0122_021340 [AQT48219.1]; BBC0122_004750 [AQT46605.1]
GT28 (1): BBC0122_015380 [AQT47642.1]
GT30 (1): BBC0122_003370 [AQT46472.1]
GT32 (2): BBC0122_001320 [AQT46272.1]; BBC0122_009420 [AQT47068.1]
GT51 (4): BBC0122_007600 [AQT46888.1]; BBC0122_011060 [AQT47225.1]; BBC0122_002540 [AQT46392.1]; BBC0122_022990 [AQT48368.1]
GT84+GH189+GH94 (1): BBC0122_002350 [AQT46374.1]
GT119 (1): BBC0122_015390 [AQT47643.1]
CE4 (1): BBC0122_017110 [AQT47811.1]
CE11 (1): BBC0122_015310 [AQT47635.1]
CBM50 (3): BBC0122_001520 [AQT46292.1]; BBC0122_009090 [AQT47035.1]; BBC0122_008530 [AQT46979.1]